Lysosphingolipid and LPA receptors

Organism: Bos taurus
Source: Reactome R-BTA-419408

Inferred computationally, by protein orthology, from the curated human pathway; names of forms and residue numbers follow that pathway's proteins.

Parent pathway: Class A/1 (Rhodopsin-like receptors)

Evidence (PubMed): 9893266, 11093753, 11324705

Steps, following the curated links (steps without a link are placed after those that make their inputs):

Step 1: S1PR1 binds S1PR1 agonists
Reaction: S1PR1 agonists [extracellular region] + S1PR1 [plasma membrane] → S1PR1:S1PR1 agonists [plasma membrane]
Where:
  S1PR1 agonists = any of BAF312, FTY720, ozanimod
  BAF312 = siponimod [Guide to Pharmacology:9289]
  FTY720 = fingolimod [Guide to Pharmacology:2407]
  ozanimod = ozanimod [Guide to Pharmacology:8709]
  S1PR1:S1PR1 agonists = complex of S1PR1 agonists, S1PR1
Evidence (PubMed): 29735753, 26990079, 24900670, 20061941
Next: step 2

Step 2: S1PR1 bind S1P
Reaction: C18-S1P [extracellular region] + S1PR1 [plasma membrane] → S1PR1:S1P [plasma membrane]
Positive regulators: S1PR1:S1PR1 agonists [plasma membrane]
Where:
  C18-S1P = sphingosine 1-phosphate(1-)
  S1PR1:S1P = complex of C18-S1P, S1PR1
Evidence (PubMed): 10488065, 10617617, 8878560, 10799507, 12427546, 2160972, 8626678, 10753843
Follows, from another pathway: SPNS2,MFSD2B transport S1P from cytosol to extracellular region (in Sphingolipid de novo biosynthesis)

Step 3: LPA-binding receptors bind LPA
Reaction: LPAR1,2,3,5 [plasma membrane] + LPA [extracellular region] → LPAR1,2,3,5:LPA [plasma membrane]
Where:
  LPAR1,2,3,5 = any of LPAR1, LPAR2, F1MX11, LPAR5
  LPA = 1-octadec-9-enoylglycero-3-phosphate
  LPAR1,2,3,5:LPA = complex of LPAR1,2,3,5, LPA
Evidence (PubMed): 10727522, 9804623, 9070858, 10488122, 9525886, 19366702

Step 4: LRPP4(LRPP1-3,5) hydrolyse LPA
Reaction: LPA + H2O → Pi + 1,2-DAG
Compartment: extracellular region
Catalyst: LPPR4(LPPR1-3,5) [plasma membrane], phosphatidate phosphatase activity (EC 3.1.3.4)
Where:
  1,2-DAG = 1,2-diacyl-sn-glycerol
  LPPR4(LPPR1-3,5) = any of PLPPR4, PLPPR1, PLPPR2, PLPPR3, PLPPR5
Evidence (PubMed): 23388400, 12730698

Step 5: S1PR2-5 bind S1P
Reaction: C18-S1P [extracellular region] + S1PR2-5 [plasma membrane] → S1PR2-5:S1P [plasma membrane]
Where:
  S1PR2-5 = any of S1PR2, S1PR3, F1ME98, S1PR5
  S1PR2-5:S1P = complex of C18-S1P, S1PR2-5
Evidence (PubMed): 10488065, 10617617, 8878560, 10799507, 12427546, 2160972, 8626678, 10753843

Genes (14): F1ME98, F1MX11, LPAR1, LPAR2, LPAR5, PLPPR1, PLPPR2, PLPPR3, PLPPR4, PLPPR5, S1PR1, S1PR2, S1PR3, S1PR5